One subsystem of EMBL GEMs Streptomyces azureus ATCC 14921, a genome-scale metabolic model of Streptomyces azureus ATCC 14921: 11 reactions and 14 genes.
The model file names no subsystems; reactions are grouped by the subsystem or pathway that their identifiers have in BiGG, VMH, KEGG or MetaCyc, so a group may be only a fragment of its pathway.

1. Acetate kinase, EC 2.7.2.15
   Acetate + ATP <-> Acetyl phosphate + ADP  (cytosol)
   Genes: WP_059418059.1

2. Phosphotransacetylase, EC 2.3.1.8
   Acetyl-CoA + Phosphate <-> Acetyl phosphate + CoA  (cytosol)
   Genes: WP_059418058.1

3. Acetyl-CoA synthetase, EC 6.2.1.1
   Acetate + ATP + CoA -> Acetyl-CoA + AMP + Diphosphate  (cytosol)
   Genes: WP_059416030.1 or WP_059419111.1 or WP_059423568.1

4. Aldose reductase (acetol)
   Acetol + H+ + NADPH -> (S)-Propane-1,2-diol + NADP+  (cytosol)

5. D-Lactaldehyde NAD+ oxidoreductase (glutathione-formylating)
   Reduced glutathione + D-Lactaldehyde + NAD+ <-> H+ + (R)-S-Lactoylglutathione + NADH  (cytosol)
   Genes: WP_059418440.1

6. L LACD
   L-Lactate + 2 Ferricytochrome c -> Pyruvate + 2 Ferrocytochrome c C42H53FeN8O6S2  (cytosol)
   Genes: WP_059413833.1

7. Pyruvate flavodoxin oxidoreductase, EC 1.2.7.-, 1.2.7.1
   CoA + H+ + Pyruvate + Flavodoxin (oxidized) - obsolete -> Acetyl-CoA + CO2 + Flavodoxin (reduced) - obsolete  (cytosol)
   Genes: WP_019754140.1 and WP_059423079.1

8. Pyruvate Oxidase (2)
   H+ + H2O + 1.5 O2 + Phosphate + Pyruvate -> Acetyl phosphate + CO2 + 2 Hydrogen peroxide  (cytosol)
   Genes: WP_059420088.1

9. Pyruvate decarboxylase, EC 4.1.1.1
   H+ + Pyruvate -> Acetaldehyde + CO2  (cytosol)
   Genes: WP_059423581.1

10. Alcohol dehydrogenase  reverse rxn  acetaldehyde   ethanol, EC 1.1.1.71
   Acetaldehyde + H+ + NADH -> Ethanol + NAD+  (cytosol)
   Genes: WP_059415601.1 or WP_059415764.1 or WP_059421636.1

11. Alcohol dehydrogenase (ethanol), EC 1.1.1.71
   Ethanol + NAD+ <-> Acetaldehyde + H+ + NADH  (cytosol)
   Genes: WP_059415601.1 or WP_059415764.1 or WP_059418440.1 or WP_059421636.1 or WP_059423581.1

Genes: WP_059418059.1, WP_059416030.1, WP_059419111.1, WP_059423568.1, WP_059415601.1, WP_059415764.1, WP_059421636.1, WP_059418440.1, WP_059423581.1, WP_059413833.1, WP_019754140.1, WP_059423079.1, WP_059420088.1, WP_059418058.1

Subsystem: Pyruvate metabolism